TCA cycle in Maricaulis maris MCS10

Genome GCF_000014745.1 (Alphaproteobacteria); 12 of 16 orthologous groups present.

- GltA, Citrate synthase (COG0372; EC 2.3.3.16): MMAR10_RS07245 (WP_011643334.1, 434 aa)
  oxaloacetate + acetyl-CoA + H2O = citrate + CoA + H(+)
- AcnA, Aconitase A (COG1048; EC 4.2.1.3): MMAR10_RS14745 (WP_011644786.1, 891 aa)
  citrate = D-threo-isocitrate
- Icd, Isocitrate dehydrogenase (COG0538; EC 1.1.1.42): MMAR10_RS05245 (WP_041636819.1, 407 aa)
  D-threo-isocitrate + NADP(+) = 2-oxoglutarate + CO2 + NADPH
- LeuB, Isocitrate dehydrogenase (COG0473; EC 1.1.1.42): MMAR10_RS01460 (WP_011642223.1, 353 aa)
  D-threo-isocitrate + NADP(+) = 2-oxoglutarate + CO2 + NADPH
- SucA, 2-oxoglutarate dehydrogenase complex, dehydrogenase (E1) component (COG0567; EC 1.2.4.2): MMAR10_RS14525 (WP_011644742.1, 994 aa)
  N(6)-[(R)-lipoyl]-L-lysyl-[protein] + 2-oxoglutarate + H(+) = N(6)-[(R)-S(8)-succinyldihydrolipoyl]-L-lysyl-[protein] + CO2
- SucD, Succinyl-CoA synthetase, alpha subunit (COG0074; EC 6.2.1.5): MMAR10_RS14530 (WP_011644743.1, 302 aa)
  succinate + ATP + CoA = succinyl-CoA + ADP + phosphate
- SucC, Succinyl-CoA synthetase, beta subunit (COG0045; EC 6.2.1.5): MMAR10_RS14535 (WP_011644744.1, 399 aa)
  succinate + ATP + CoA = succinyl-CoA + ADP + phosphate
- SdhA, Succinate dehydrogenase, flavoprotein subunit (COG1053; EC 1.3.5.1): MMAR10_RS14670 (WP_011644771.1, 595 aa)
  a quinone + succinate = fumarate + a quinol
- SdhB/FrdB, Succinate dehydrogenase, Fe-S protein subunit (COG0479; EC 1.3.5.1): MMAR10_RS14660 (WP_011644769.1, 259 aa)
  a quinone + succinate = fumarate + a quinol
- FumC, Fumarase hydratase, class II (COG0114; EC 4.2.1.2): MMAR10_RS10615 (WP_011643983.1, 464 aa)
  (S)-malate = fumarate + H2O
- Mdh, Malate dehydrogenase (COG0039; EC 1.1.1.37): MMAR10_RS14585 (WP_011644754.1, 320 aa)
  (S)-malate + NAD(+) = oxaloacetate + NADH + H(+)
- AllD, Malate dehydrogenase (COG2055; EC 1.1.1.37): MMAR10_RS03690 (WP_011642651.1, 355 aa)
  (S)-malate + NAD(+) = oxaloacetate + NADH + H(+)
Not found in this genome: AcnB (COG1049), IcdM (COG2838), TtdA (COG1951), FumA (COG1838)
